Hydrogen sulfide biosynthesis in Aspergillus ibericus CBS 121593

Class: Sulfur metabolism. Proteins placed by automatic annotation (unreviewed entries).

Sub-pathway: sulfite from sulfate
Step 1 of 3: sulfate adenylyltransferase (EC 2.7.7.4); adenylyl-sulfate kinase (EC 2.7.1.25). Genes: MET3 (BO80DRAFT_420726, A0A395HFL2)
  sulfate + ATP + H(+) = adenosine 5'-phosphosulfate + diphosphate [RHEA:18133]
  adenosine 5'-phosphosulfate + ATP = 3'-phosphoadenylyl sulfate + ADP + H(+) [RHEA:24152]
Step 2 of 3: adenylyl-sulfate kinase (EC 2.7.1.25). Genes: BO80DRAFT_390540 (A0A395GNW9)
  adenosine 5'-phosphosulfate + ATP = 3'-phosphoadenylyl sulfate + ADP + H(+) [RHEA:24152]
